Nucleotide excision repair - Chlamydia trachomatis A2497
KEGG pathway cty03420
Organism: Chlamydia trachomatis A2497 (Prokaryotes > Bacteria > Chlamydiota > Chlamydia)
The steps and any description are KEGG's general ones. This genome's genes are matched to them by orthology.
Class: Genetic Information Processing > Replication and repair

Nucleotide excision repair (NER) is a mechanism to recognize and repair bulky DNA damage caused by compounds, environmental carcinogens, and exposure to UV-light. In humans hereditary defects in the NER pathway are linked to at least three diseases: xeroderma pigmentosum (XP), Cockayne syndrome (CS), and trichothiodystrophy (TTD). The repair of damaged DNA involves at least 30 polypeptides within two different sub-pathways of NER known as transcription-coupled repair (TCR-NER) and global genome repair (GGR-NER). TCR refers to the expedited repair of lesions located in the actively transcribed strand of genes by RNA polymerase II (RNAP II). In GGR-NER the first step of damage recognition involves XPC-hHR23B complex together with XPE complex (in prokaryotes, uvrAB complex). The following steps of GGR-NER and TCR-NER are similar.

## Genes
mfd (CTR_7521): transcription-repair coupling factor [K03723; EC 5.6.2.4]
uvrA (CTR_3301): excinuclease ABC subunit A [K03701]
uvrB (CTR_5891): excinuclease ABC subunit B [K03702]
uvrC (CTR_7951): excinuclease ABC subunit C [K03703]
uvrD (CTR_6121): DNA helicase [K03657; EC 5.6.2.4]
dnlJ (CTR_1451): NAD-dependent DNA ligase [K01972; EC 6.5.1.2]
